UMP biosynthesis via salvage pathway in Flavobacterium tibetense

Class: Pyrimidine metabolism. Proteins placed by automatic annotation (unreviewed entries).

Sub-pathway: UMP from uridine
Step 1 of 1: uridine/cytidine kinase (EC 2.7.1.48). Genes: DPN68_05100 (A0A365P2Z6)
  uridine + ATP = UMP + ADP + H(+) [RHEA:16825]
  cytidine + ATP = CMP + ADP + H(+) [RHEA:24674]
